Adenosylcobalamin biosynthesis in Archaeoglobus profundus DSM 5631

Class: Cofactor biosynthesis. Proteins placed by automatic annotation (unreviewed entries).

Sub-pathway: cob(II)yrinate a,c-diamide from sirohydrochlorin (anaerobic route)
Step 10 of 10: cobyrinate a,c-diamide synthase (glutamine-hydrolyzing) (EC 6.3.5.11). Genes: cbiA (Arcpr_1725, D2RF76)
  cob(II)yrinate + 2 L-glutamine + 2 ATP + 2 H2O = cob(II)yrinate a,c diamide + 2 L-glutamate + 2 ADP + 2 phosphate + 2 H(+) [RHEA:26289]

Sub-pathway: adenosylcobalamin from cob(II)yrinate a,c-diamide
Step 7 of 7: adenosylcobinamide-GDP ribazoletransferase (EC 2.7.8.26). Genes: cobS (Arcpr_0303, D2RGE8)
  alpha-ribazole 5'-phosphate + adenosylcob(III)inamide-GDP = adenosylcob(III)alamin 5'-phosphate + GMP + H(+) [RHEA:23560]
  alpha-ribazole + adenosylcob(III)inamide-GDP = adenosylcob(III)alamin + GMP + H(+) [RHEA:16049]

Not placed at a step:
Other members. Genes: cobD (Arcpr_0302, D2RGE7)
